Kievitone biosynthesis

Organism: Oryza officinalis
Source: Plant Reactome R-OOF-1119569

Inferred computationally, by protein orthology, from the curated rice pathway; names of forms and residue numbers follow that pathway's proteins.

Parent pathway: Secondary metabolism

Steps:

Step 1: 2'-hydroxygenistein+dimethylallyl-PP->2,3-dehydrokievitone+diphosphate
Reaction: 2'-hydroxygenistein + DMAPP → 2,3-dehydrokievitone + PPi
Compartment: cytosol
Enzyme or catalyst: Homologues of polyprenyl synthetase (LOC_OS01G50760.1) [plastid stroma], dimethylallyltranstransferase activity (EC 2.5.1.1)
Where:
  DMAPP = prenyl diphosphate
  Homologues of polyprenyl synthetase (LOC_OS01G50760.1) = any of OfLcomp5340_c0_seq4, OfLcomp16703_c0_seq1, OfLcomp5340_c0_seq2, OfLcomp1574_c0_seq1, OfLcomp5340_c0_seq9, OfLcomp1165_c0_seq2, OfLcomp5340_c0_seq1, OfLcomp1165_c0_seq1, OfLcomp5340_c0_seq3, OfLcomp1574_c0_seq2

Participating genes (10): OfLcomp1165_c0_seq1, OfLcomp1165_c0_seq2, OfLcomp1574_c0_seq1, OfLcomp1574_c0_seq2, OfLcomp16703_c0_seq1, OfLcomp5340_c0_seq1, OfLcomp5340_c0_seq2, OfLcomp5340_c0_seq3, OfLcomp5340_c0_seq4, OfLcomp5340_c0_seq9